Organism: Kalanchoe fedtschenkoi. Proteins placed by automatic annotation (unreviewed entries).

Sub-pathway: L-serine from 3-phospho-D-glycerate
Step 1 of 3: phosphoglycerate dehydrogenase (EC 1.1.1.95). Genes: Kaladp0015s0214.v1.1 (A0A7N0SZC4), Kaladp0062s0134.v1.1 (A0A7N0UE95), Kaladp0016s0304.v1.1 (A0A7N0ZRB3), Kaladp0042s0093.v1.1 (A0A7N0ZWJ0)
  (2R)-3-phosphoglycerate + NAD(+) = 3-phosphooxypyruvate + NADH + H(+) [RHEA:12641]
Step 2 of 3: phosphoserine transaminase (EC 2.6.1.52). Genes: Kaladp0067s0186.v1.1 (A0A7N0UG43), Kaladp0084s0046.v1.1 (A0A7N0UUW3)
  O-phospho-L-serine + 2-oxoglutarate = 3-phosphooxypyruvate + L-glutamate [RHEA:14329]
  4-(phosphooxy)-L-threonine + 2-oxoglutarate = (R)-3-hydroxy-2-oxo-4-phosphooxybutanoate + L-glutamate [RHEA:16573]

Pathway: L-serine biosynthesis (amino-acid biosynthesis) in Kalanchoe fedtschenkoi.
